4-aminobenzoate biosynthesis

Organism: Zea mays CML228
Source: MaizeGDB_E2P2_CML228 E2P2 pathway table (computationally predicted pathway/genome database)

Reaction steps:
1. chorismate + L-glutamine => 4-amino-4-deoxychorismate + L-glutamate (EC 2.6.1.85; PABASYN-RXN)
   enzyme: aminodeoxychorismate synthase, encoded by Zm00022ab278030
2. 4-amino-4-deoxychorismate => H+ + 4-aminobenzoate + pyruvate (EC 4.1.3.38; ADCLY-RXN)
   enzyme: aminodeoxychorismate lyase, encoded by Zm00022ab120260, Zm00022ab197510, Zm00022ab240610

Genes (4): Zm00022ab278030, Zm00022ab120260, Zm00022ab197510, Zm00022ab240610

Identifier: PWY-6543
Synonyms: pABA biosynthesis I; plastidial PABA biosynthesis; PABA biosynthesis in plastids; p-aminobenzoate biosynthesis I
Pathway class: 4-Aminobenzoate Biosynthesis
Linked pathways: 4-aminobenzoate -> tetrahydrofolate biosynthesis
Evidence in the reference record: experimental

Summary (from the reference record of this pathway):
4-Aminobenzoate is an important metabolic intermediate, leading to the biosynthesis of various products such as folates, ubiquinone (in eukaryotes), and various bacterial antibiotics (e.g.. candicidin). 4-Aminobenzoate is produced from chorismate in two steps. In the first step EC 2.6.1.85, aminodeoxychorismate synthase, synthesizes 4-amino-4-deoxychorismate from chorismate and L-glutamine. The enzyme is composed from two subunit, PabA and PabB (in some organisms they are fused together into a bifunctional protein). PabA functions as a glutaminase, but only when in complex with PabB. PabB is an aminodeoxychorismate synthase that utilizes chorismate, and the nacent ammonia derived from glutamine hydrolysis by PabA, as substrates. In the absence of PabA, PabB can utilize added ammonia (at a reduced rate) to aminate chorismate and produce 4-amino-4-deoxychorismate [PMID 1637823, 2251281]. In the second step EC 4.1.3.38, aminodeoxychorismate lyase (PabC), forms the final product. The reaction involves the elimination of pyruvate from 4-amino-4-deoxychorismate with concomitant aromatization of the cyclohexadiene ring. The enzyme is classified as an α,β-lyase of the fold-type IV family, and requires pyridoxal 5'-phosphate for activity [PMID 11011151].
